Glycerolipid metabolism - Paracoccus marcusii
KEGG pathway pmau00561
Organism: Paracoccus marcusii (Prokaryotes > Bacteria > Alphaproteobacteria > Paracoccus)
Genes are placed on KEGG's reference pathway by orthology. The organism may not use every step.
Class: Metabolism > Lipid metabolism

[Reactions]
* 1-Acyl-sn-glycerol 3-phosphate => Phosphatidate. Phosphatidate + CoA <=> 1-Acyl-sn-glycerol 3-phosphate + Acyl-CoA (R02241, EC 2.3.1.51). Catalysed by 1-acyl-sn-glycerol-3-phosphate acyltransferase: plsC (CP157_02734).
* UDP-glucose => UDP-6-sulfoquinovose. UDP-glucose + Sulfite <=> UDP-6-sulfoquinovose + H2O (R05775, EC 3.13.1.1). Catalysed by UDP-sulfoquinovose synthase: fcl (CP157_01433).
* Glycerol => sn-Glycerol 3-phosphate. ATP + Glycerol <=> ADP + sn-Glycerol 3-phosphate (R00847, EC 2.7.1.30). Catalysed by glycerol kinase: glpK (CP157_03374).
* Acyl phosphate + sn-Glycerol 3-phosphate => 1-Acyl-sn-glycerol 3-phosphate. Acyl phosphate + sn-Glycerol 3-phosphate <=> 1-Acyl-sn-glycerol 3-phosphate + Orthophosphate (R12241, EC 2.3.1.275). Catalysed by acyl phosphate:glycerol-3-phosphate acyltransferase: plsY (CP157_02635).
* Digalactosyl-diacylglycerol => 1,2-Diacyl-3-beta-D-galactosyl-sn-glycerol. Digalactosyl-diacylglycerol + H2O <=> 1,2-Diacyl-3-beta-D-galactosyl-sn-glycerol + D-Galactose (R04470, EC 3.2.1.22). Catalysed by alpha-galactosidase: rafA (CP157_03395).
* Glycerone => Glycerone phosphate. Phosphoenolpyruvate + Glycerone <=> Pyruvate + Glycerone phosphate (R01012, EC 2.7.1.121). Catalysed by phosphoenolpyruvate---glycerone phosphotransferase subunit DhaK: dhaK (CP157_00793), lerK_1 (CP157_00795); phosphoenolpyruvate---glycerone phosphotransferase subunit DhaL: dhaL (CP157_00794).
* D-Glyceraldehyde <=> D-Glycerate. D-Glyceraldehyde + NAD+ + H2O <=> D-Glycerate + NADH + H+ (R01752, EC 1.2.1.3). Catalysed by aldehyde dehydrogenase (NAD+): aldA (CP157_00569), betB_1 (CP157_01295), ald_2 (CP157_02905).
* D-Glycerate => 2-Phospho-D-glycerate. D-Glycerate + ATP <=> 2-Phospho-D-glycerate + ADP (R08572, EC 2.7.1.165). Catalysed by glycerate 2-kinase: ttuD (CP157_01279).
* Acyl-[acyl-carrier protein] => Acyl phosphate. Acyl-[acyl-carrier protein] + Orthophosphate <=> Acyl phosphate + Acyl-carrier protein (R12240, EC 2.3.1.274). Catalysed by phosphate acyltransferase: plsX (CP157_02524).
